Organism: Mycobacterium arosiense ATCC BAA-1401 = DSM 45069. Proteins placed by automatic annotation (unreviewed entries).

Sub-pathway: 2-amino-4-hydroxy-6-hydroxymethyl-7,8-dihydropteridine diphosphate from 7,8-dihydroneopterin triphosphate
Step 3 of 4: dihydroneopterin aldolase (EC 4.1.2.25); 7,8-dihydroneopterin oxygenase (EC 1.13.11.81). Genes: BST14_26510 (A0A1W9Z644)
  7,8-dihydroneopterin = 6-hydroxymethyl-7,8-dihydropterin + glycolaldehyde [RHEA:10540]
  7,8-dihydroneopterin + O2 = 7,8-dihydroxanthopterin + glycolaldehyde + formate + H(+) [RHEA:45332]
Step 4 of 4: 2-amino-4-hydroxy-6-hydroxymethyldihydropteridine diphosphokinase (EC 2.7.6.3). Genes: BST14_26515 (A0A1W9Z5S4)
  6-hydroxymethyl-7,8-dihydropterin + ATP = (7,8-dihydropterin-6-yl)methyl diphosphate + AMP + H(+) [RHEA:11412]

Sub-pathway: 5,6,7,8-tetrahydrofolate from 7,8-dihydrofolate
Step 1 of 1: dihydrofolate reductase (EC 1.5.1.3). Genes: BST14_06730 (A0A1W9ZM75)
  (6S)-5,6,7,8-tetrahydrofolate + NADP(+) = 7,8-dihydrofolate + NADPH + H(+) [RHEA:15009]

Pathway: tetrahydrofolate biosynthesis (cofactor biosynthesis) in Mycobacterium arosiense ATCC BAA-1401 = DSM 45069.
